A KEGG organism pathway
Organism: Candidatus Pelagibacter ubique (Prokaryotes > Bacteria > Alphaproteobacteria > Pelagibacter)
The steps and any description are KEGG's general ones. This genome's genes are matched to them by orthology.
Only part of this genome's gene assignments is listed here.

[Reactions]
* Links (R)-2,3-Dihydroxypropane-1-sulfonate and (2R)-3-Sulfolactate. (R)-2,3-Dihydroxypropane-1-sulfonate + 2 NAD+ + H2O <=> (2R)-3-Sulfolactate + 2 NADH + 2 H+ (R09545, EC 1.1.1.308). Catalysed by sulfopropanediol 3-dehydrogenase: hisD2 (SAR11_0801).
* (2R)-3-Sulfolactate <=> 3-Sulfopyruvate. (2R)-3-Sulfolactate + NAD+ <=> 3-Sulfopyruvate + NADH + H+ (R07136, EC 1.1.1.37). Catalysed by malate dehydrogenase: mdh (SAR11_0240).
* Links (2R)-3-Sulfolactate and Pyruvate. (2R)-3-Sulfolactate <=> Pyruvate + HSO3- (R07633, EC 4.4.1.24). Catalysed by (2R)-sulfolactate sulfo-lyase subunit alpha: SAR11_0843; (2R)-sulfolactate sulfo-lyase subunit beta: garD (SAR11_0842).

Name of this pathway: Sulfoquinovose metabolism - Candidatus Pelagibacter ubique
KEGG pathway pub00566
